MapMan bin: Cell cycle organisation > mitosis and meiosis > meiotic recombination > meiotic crossover > class I interference-sensitive crossover pathway > MSH4-MSH5 Holliday junction stabilizing heterodimer
Species: Zostera marina
Database: MapMan bin assignment (PLAZA 5.0)
Identifier: 13.3.5.5.1.2
Parent bin: Cell cycle organisation > mitosis and meiosis > meiotic recombination > meiotic crossover > class I interference-sensitive crossover pathway
Child terms with annotated genes: Cell cycle organisation > mitosis and meiosis > meiotic recombination > meiotic crossover > class I interference-sensitive crossover pathway > MSH4-MSH5 Holliday junction stabilizing heterodimer > component MSH4 (1); Cell cycle organisation > mitosis and meiosis > meiotic recombination > meiotic crossover > class I interference-sensitive crossover pathway > MSH4-MSH5 Holliday junction stabilizing heterodimer > component MSH5 (1)

Cell cycle organisation > mitosis and meiosis > meiotic recombination > meiotic crossover > class I interference-sensitive crossover pathway > MSH4-MSH5 Holliday junction stabilizing heterodimer > component MSH4 (1):
- Zosma02g19200

Cell cycle organisation > mitosis and meiosis > meiotic recombination > meiotic crossover > class I interference-sensitive crossover pathway > MSH4-MSH5 Holliday junction stabilizing heterodimer > component MSH5 (1):
- Zosma03g32990
